# Biosynthesis of various plant secondary metabolites - Castanea sativa (European chestnut)
KEGG pathway csaa00999
Organism: Castanea sativa (European chestnut) (Eukaryotes > Plants > Eudicots > Beech family)
Projected from a reference pathway through KEGG orthologs, so not all of it need apply to this organism.
Only part of this genome's gene assignments is listed here.
Class: Metabolism > Biosynthesis of other secondary metabolites

Reactions
* (S)-2,3-Epoxysqualene <=> beta-Amyrin (R06469, EC 5.4.99.39). Catalysed by beta-amyrin synthase: 142633697, 142636296, 142636334, 142636475.
* Quillaic acid 3-O-beta-D-xylosyl-1,3-(beta-D-galactosyl-1,2)-beta-D-glucuronide <=> Quillaic acid 3-O-beta-D-xylosyl-1,3-(beta-D-galactosyl-1,2)-beta-D-glucuronide-28-O-beta-D-fucoside (R13155). Catalysed by quillaic acid 3-O-Xyl/L-Rha-1,3-(Gal-1,2)-GlcA 28-O-glycosyltransferase: 142639024; 4-keto-6-deoxyglucose 4-dehydrogenase: 142640550.
* (+)-Pinoresinol => Lariciresinol. Lariciresinol + NADP+ <=> (+)-Pinoresinol + NADPH + H+ (R10225, EC 1.23.1.1). Catalysed by pinoresinol/lariciresinol reductase: 142611612, 142612845, 142612948, 142613931, 142613973.
* Lariciresinol => Secoisolariciresinol. Secoisolariciresinol + NADP+ <=> Lariciresinol + NADPH + H+ (R10226, EC 1.23.1.2). Catalysed by pinoresinol/lariciresinol reductase: 142611612, 142612845, 142612948, 142613931, 142613973.
* Quillaic acid 3-O-alpha-L-rhamnosyl-1,3-(beta-D-galactosyl-1,2)-beta-D-glucuronide <=> Quillaic acid 3-O-alpha-L-rhamnosyl-1,3-(beta-D-galactosyl-1,2)-beta-D-glucuronide-28-O-beta-D-fucoside (R13156). Catalysed by quillaic acid 3-O-Xyl/L-Rha-1,3-(Gal-1,2)-GlcA 28-O-glycosyltransferase: 142639024; 4-keto-6-deoxyglucose 4-dehydrogenase: 142640550.
* (-)-Pinoresinol => (-)-Lariciresinol. (-)-Lariciresinol + NADP+ <=> (-)-Pinoresinol + NADPH + H+ (R10227, EC 1.23.1.3). Catalysed by pinoresinol/lariciresinol reductase: 142611612, 142612845, 142612948, 142613931, 142613973.
* (-)-Lariciresinol => (+)-Secoisolariciresinol. (+)-Secoisolariciresinol + NADP+ <=> (-)-Lariciresinol + NADPH + H+ (R10228, EC 1.23.1.4). Catalysed by pinoresinol/lariciresinol reductase: 142611612, 142612845, 142612948, 142613931, 142613973.
* cis-beta-D-Glucosyl-2-hydroxycinnamate => cis-2-Hydroxycinnamate. cis-beta-D-Glucosyl-2-hydroxycinnamate + H2O <=> cis-2-Hydroxycinnamate + D-Glucose (R04998, EC 3.2.1.21). Catalysed by beta-glucosidase: 142636741; beta-glucosidase: 142609763.
* Scopoletin => Scopolin. UDP-glucose + Scopoletin <=> UDP + Scopolin (R03594, EC 2.4.1.128). Catalysed by scopoletin glucosyltransferase: 142605370, 142626248, 142642010, 142642577, 142642670, 142642790, 142642801.
* Fraxetin => Sideretin. Fraxetin + [Reduced NADPH---hemoprotein reductase] + Oxygen <=> Sideretin + [Oxidized NADPH---hemoprotein reductase] + H2O (R12223, EC 1.14.14.164). Catalysed by fraxetin 5-hydroxylase: 142622628.
* 3-Dehydroshikimate => 3,5-Dehydroshikimate. 3-Dehydroshikimate + NADP+ <=> 3,5-Dehydroshikimate + NADPH + H+ (R12885, EC 1.1.1.25). Catalysed by 3-dehydroquinate dehydratase / shikimate dehydrogenase: 142628033.
* Gallate => 1-O-Galloyl-beta-D-glucose. UDP-glucose + Gallate <=> UDP + 1-O-Galloyl-beta-D-glucose (R03297, EC 2.4.1.136). Catalysed by gallate 1-beta-glucosyltransferase: 142643428.
